Phospholipid metabolism in Thioalbus denitrificans

Class: Lipid metabolism. Proteins placed by automatic annotation (unreviewed entries).

Member: acyl phosphate:glycerol-3-phosphate acyltransferase (EC 2.3.1.275). Genes: plsY (DFQ59_101300, A0A369CHF9)
  an acyl phosphate + sn-glycerol 3-phosphate = a 1-acyl-sn-glycero-3-phosphate + phosphate [RHEA:34075]
Member: phosphate acyltransferase (EC 2.3.1.274). Genes: plsX (DFQ59_102497, A0A369CJX1)
  a fatty acyl-[ACP] + phosphate = an acyl phosphate + holo-[ACP] [RHEA:42292]
